Pathway: Benzoate degradation - Maribacter cobaltidurans
KEGG pathway marb00362
Organism: Maribacter cobaltidurans (Prokaryotes > Bacteria > Bacteroidota > Maribacter)
Projected from a reference pathway through KEGG orthologs, so not all of it need apply to this organism.
Class: Metabolism > Xenobiotics biodegradation and metabolism

[Reactions]
2-Oxo-2,3-dihydrofuran-5-acetate => 3-Oxoadipate. 2-Oxo-2,3-dihydrofuran-5-acetate + H2O <=> 3-Oxoadipate (R02991, EC 3.1.1.24). Catalysed by 3-oxoadipate enol-lactonase / 4-carboxymuconolactone decarboxylase: CJ263_16440.
Cyclohexane-1-carboxylate => trans-4-Hydroxycyclohexanecarboxylate. Cyclohexane-1-carboxylate + 2 Reduced ferredoxin + Oxygen + 2 H+ <=> trans-4-Hydroxycyclohexanecarboxylate + 2 Oxidized ferredoxin + H2O (R13327, EC 1.14.15.40). Catalysed by ferredoxin, 2Fe-2S: CJ263_10260.
3-Oxoadipyl-CoA => Succinyl-CoA + Acetyl-CoA. Succinyl-CoA + Acetyl-CoA <=> CoA + 3-Oxoadipyl-CoA (R00829, EC 2.3.1.16, 2.3.1.174). Catalysed by acetyl-CoA acyltransferase: CJ263_17540; 3-oxoadipyl-CoA thiolase: pcaF (CJ263_16455).
3,4-Dihydroxybenzoate => 3-Carboxy-cis,cis-muconate. 3,4-Dihydroxybenzoate + Oxygen <=> 3-Carboxy-cis,cis-muconate (R01631, EC 1.13.11.3). Catalysed by protocatechuate 3,4-dioxygenase, alpha subunit: pcaG (CJ263_16430); protocatechuate 3,4-dioxygenase, beta subunit: pcaH (CJ263_16425).
3-Carboxy-cis,cis-muconate => 2-Carboxy-2,5-dihydro-5-oxofuran-2-acetate. 2-Carboxy-2,5-dihydro-5-oxofuran-2-acetate <=> 3-Carboxy-cis,cis-muconate (R03307, EC 5.5.1.2). Catalysed by 3-carboxy-cis,cis-muconate cycloisomerase: pcaB (CJ263_16435).
2-Carboxy-2,5-dihydro-5-oxofuran-2-acetate <=> 2-Oxo-2,3-dihydrofuran-5-acetate. 2-Carboxy-2,5-dihydro-5-oxofuran-2-acetate <=> 2-Oxo-2,3-dihydrofuran-5-acetate + CO2 (R03470, EC 4.1.1.44). Catalysed by 4-carboxymuconolactone decarboxylase: CJ263_06605; 3-oxoadipate enol-lactonase / 4-carboxymuconolactone decarboxylase: CJ263_16440.
Parapyruvate => Pyruvate. Parapyruvate <=> 2 Pyruvate (R00008, EC 4.1.3.17). Catalysed by 4-hydroxy-4-methyl-2-oxoglutarate aldolase: CJ263_04640.
4-Hydroxybenzoate <=> 3,4-Dihydroxybenzoate. 4-Hydroxybenzoate + Oxygen + NADPH + H+ <=> 3,4-Dihydroxybenzoate + NADP+ + H2O (R01298, EC 1.14.13.2). Catalysed by p-hydroxybenzoate 3-monooxygenase: CJ263_16445.
3-Hydroxypimeloyl-CoA => 3-Oxopimeloyl-CoA. 3-Hydroxypimeloyl-CoA + NAD+ <=> 3-Oxopimeloyl-CoA + NADH + H+ (R05305, EC 1.1.1.35). Catalysed by 3-hydroxyacyl-CoA dehydrogenase: CJ263_17545.
3-Oxopimeloyl-CoA => Glutaryl-CoA. 3-Oxopimeloyl-CoA + CoA <=> Glutaryl-CoA + Acetyl-CoA (R05586, EC 2.3.1.16). Catalysed by acetyl-CoA acyltransferase: CJ263_17540.
Glutaryl-CoA => Crotonoyl-CoA. Glutaryl-CoA + Electron-transferring flavoprotein <=> Crotonoyl-CoA + Reduced electron-transferring flavoprotein + CO2 (R02488, EC 1.3.8.6). Catalysed by glutaryl-CoA dehydrogenase: CJ263_05320.
(S)-3-Hydroxybutanoyl-CoA => Acetoacetyl-CoA. (S)-3-Hydroxybutanoyl-CoA + NADP+ <=> Acetoacetyl-CoA + NADPH + H+ (R01976, EC 1.1.1.157). Catalysed by 3-hydroxybutyryl-CoA dehydrogenase: CJ263_18240.
Acetoacetyl-CoA => Acetyl-CoA. 2 Acetyl-CoA <=> CoA + Acetoacetyl-CoA (R00238, EC 2.3.1.16, 2.3.1.9). Catalysed by acetyl-CoA C-acetyltransferase: CJ263_15230; acetyl-CoA acyltransferase: CJ263_17540.
4-Carboxy-4-hydroxy-2-oxoadipate <=> Oxaloacetate + Pyruvate (R00350, EC 4.1.3.17). Catalysed by 4-hydroxy-4-methyl-2-oxoglutarate aldolase: CJ263_04640.
Benzoate => (1R,6S)-1,6-Dihydroxycyclohexa-2,4-diene-1-carboxylate. Benzoate + NADH + H+ + Oxygen <=> (1R,6S)-1,6-Dihydroxycyclohexa-2,4-diene-1-carboxylate + NAD+ (R05621, EC 1.14.12.10). Catalysed by benzoate/toluate 1,2-dioxygenase reductase component: CJ263_19460.
Benzoate => (1R,6S)-1,6-Dihydroxycyclohexa-2,4-diene-1-carboxylate. Benzoate + NADPH + H+ + Oxygen <=> (1R,6S)-1,6-Dihydroxycyclohexa-2,4-diene-1-carboxylate + NADP+ (R05622, EC 1.14.12.10). Catalysed by benzoate/toluate 1,2-dioxygenase reductase component: CJ263_19460.
